A KEGG organism pathway
Organism: Aerococcus christensenii (Prokaryotes > Bacteria > Bacilli > Aerococcus)
Derived from the reference map by orthology, which does not show that the pathway is active here.

Reaction sequence 1:
1) Acetyl-CoA <=> Acetyl phosphate. Acetyl-CoA + Orthophosphate <=> CoA + Acetyl phosphate (R00230, EC 2.3.1.8). Catalysed by phosphate acetyltransferase: eutD (AWM71_05365).
2) Acetyl phosphate <=> Acetate. ATP + Acetate <=> ADP + Acetyl phosphate (R00315, EC 2.7.2.1). Catalysed by acetate kinase: AWM71_06840.

Name of this pathway: Taurine and hypotaurine metabolism - Aerococcus christensenii
KEGG pathway acg00430
Class: Metabolism > Metabolism of other amino acids

Modules complete in this genome:
- Phosphate acetyltransferase-acetate kinase pathway, acetyl-CoA => acetate (M00579)
